EMBL GEMs Campylobacter insulaenigrae NCTC 12927: Glutamate metabolism
Organism: Campylobacter insulaenigrae NCTC 12927
4 reactions and 3 genes.
The model file names no subsystems; reactions are grouped by the subsystem or pathway that their identifiers have in BiGG, VMH, KEGG or MetaCyc, so a group may be only a fragment of its pathway.

1. Glutaminase, EC 6.3.5.5
   L-Glutamine + H2O => L-Glutamate + Ammonium  (periplasm)
   Genes: CINS_RS00410 [WP_052251925_1]

2. Glutamine synthetase, EC 6.3.1.2
   ATP + L-Glutamate + Ammonium => ADP + L-Glutamine + H+ + Phosphate  (cytosol)
   Genes: glnA [WP_039650334_1]

3. Glutaminase, EC 6.3.5.5
   L-Glutamine + H2O => L-Glutamate + Ammonium  (cytosol)
   Genes: CINS_RS00410 [WP_052251925_1]

4. Glutamate Decarboxylase, EC 4.1.1.15
   L-Glutamate + H+ => 4-Aminobutanoate + CO2  (cytosol)
   Genes: speA [WP_039649916_1]